Redox homeostasis > thiol-based redox regulation > methionine sulfoxide reductase activities
Brachypodium distachyon, MapMan bin assignment (PLAZA 5.0)

Identifier: 10.4.4
Parent bin: Redox homeostasis > thiol-based redox regulation
Child terms with annotated genes: Redox homeostasis > thiol-based redox regulation > methionine sulfoxide reductase activities > methionine S-enantiomer sulfoxide reductase (MsrA) (3); Redox homeostasis > thiol-based redox regulation > methionine sulfoxide reductase activities > methionine R-enantiomer sulfoxide reductase (MsrB) (3)

Redox homeostasis > thiol-based redox regulation > methionine sulfoxide reductase activities > methionine S-enantiomer sulfoxide reductase (MsrA) (3):
LOC100832487 LOC100823222 LOC100824310

Redox homeostasis > thiol-based redox regulation > methionine sulfoxide reductase activities > methionine R-enantiomer sulfoxide reductase (MsrB) (3):
- LOC100824054 (peptide methionine sulfoxide reductase B1, chloroplastic)
- LOC100822538 (peptide methionine sulfoxide reductase B5)
- LOC100831982 (peptide methionine sulfoxide reductase B5)
